Chorismate biosynthesis in Chromobacterium sinusclupearum

Class: Metabolic intermediate biosynthesis. Proteins placed by automatic annotation (unreviewed entries).

Sub-pathway: chorismate from D-erythrose 4-phosphate and phosphoenolpyruvate
Step 1 of 7: 3-deoxy-7-phosphoheptulonate synthase (EC 2.5.1.54). Genes: C2134_02265 (A0A2K4MT30), C2134_01720 (A0A2K4MTA9)
  D-erythrose 4-phosphate + phosphoenolpyruvate + H2O = 7-phospho-2-dehydro-3-deoxy-D-arabino-heptonate + phosphate [RHEA:14717]
Step 2 of 7: 3-dehydroquinate synthase (EC 4.2.3.4). Genes: aroB (C2134_16240, A0A2K4MK14)
  7-phospho-2-dehydro-3-deoxy-D-arabino-heptonate = 3-dehydroquinate + phosphate [RHEA:21968]
Step 3 of 7: 3-dehydroquinate dehydratase (EC 4.2.1.10). Genes: aroQ (C2134_05905, A0A2K4MR92)
  3-dehydroquinate = 3-dehydroshikimate + H2O [RHEA:21096]
Step 4 of 7: shikimate dehydrogenase (NADP(+)) (EC 1.1.1.25). Genes: C2134_20390 (A0A2K4MI83)
  shikimate + NADP(+) = 3-dehydroshikimate + NADPH + H(+) [RHEA:17737]
Step 5 of 7: shikimate kinase (EC 2.7.1.71). Genes: aroK (C2134_16235, A0A2K4MJX6)
  shikimate + ATP = 3-phosphoshikimate + ADP + H(+) [RHEA:13121]
Step 6 of 7: 3-phosphoshikimate 1-carboxyvinyltransferase (EC 2.5.1.19). Genes: aroA (C2134_01320, A0A2K4MTI3)
  3-phosphoshikimate + phosphoenolpyruvate = 5-O-(1-carboxyvinyl)-3-phosphoshikimate + phosphate [RHEA:21256]
Step 7 of 7: chorismate synthase (EC 4.2.3.5). Genes: aroC (C2134_11275, A0A2K4MNF5)
  5-O-(1-carboxyvinyl)-3-phosphoshikimate = chorismate + phosphate [RHEA:21020]
